One subsystem of EMBL GEMs Hydrogenophaga taeniospiralis NBRC 102512, a genome-scale metabolic model of Hydrogenophaga taeniospiralis NBRC 102512: 8 reactions and 10 genes.
The model file names no subsystems; reactions are grouped by the subsystem or pathway that their identifiers have in BiGG, VMH, KEGG or MetaCyc, so a group may be only a fragment of its pathway.

- 2 Fe3+ [extracellular space] + Ubiquinol [cytosol] => 2 Fe2+ [extracellular space] + 2 H+ [extracellular space] + Ubiquinone [cytosol]. Quinon:iron(III) oxidoreductase, no gene assigned.
- FADH2 + 2 NAD+ + Ferredoxin (reduced form 4:2) <=> FAD + 2 NADH + Ferredoxin (oxidized form 4:2) in the cytosol. NAD:FAD oxidoreductase, encoded by WP_068173395.1 and WP_068173397.1.
- 3 H+ [cytosol] + NADH [cytosol] + Ubiquinone [cytosol] => NAD+ [cytosol] + 2 H+ [extracellular space] + Ubiquinol [cytosol]. NADH dehydrogenase, encoded by WP_068166582.1 or WP_068175383.1.
- 4 H+ [cytosol] + 0.5 O2 [cytosol] + 2 Ferrocytochrome C [cytosol] => H2O [cytosol] + 2 H+ [periplasm] + 2 Ferricytochrome c [cytosol]. Cytochrome-c oxidase (2 protons translocated) periplasm (EC 1.9.3.1), no gene assigned.
- Ferrocytochrome c C42H53FeN8O6S2 + Ferricytochrome c <=> Ferricytochrome b + Ferrocytochrome C in the cytosol. Cytochrome b Cytochrome c electron transfer, encoded by WP_068176110.1.
- Menaquinol 8 [cytosol] + 2 Ferricytochrome b [cytosol] => Menaquinone 8 [cytosol] + 2 H+ [periplasm] + 2 Ferrocytochrome c C42H53FeN8O6S2 [cytosol]. Cytochrome b Menaquinone oxidoreductase, encoded by WP_068167723.1.
- FADH2 + Menaquinone 8 => FAD + Menaquinol 8 in the cytosol. Menaquinone:FAD oxidoreductase, encoded by WP_068167960.1 and WP_068173395.1 and WP_068173397.1.
- 2 H+ [cytosol] + H2 [cytosol] + Menaquinone 8 [cytosol] => Menaquinol 8 [cytosol] + 2 H+ [extracellular space]. Hydrogenase (menaquinone8: 2 protons), encoded by WP_068169932.1 and WP_068170743.1 and WP_084235984.1.

Subsystem: Energy Metabolism